MapMan bin: Redox homeostasis > ascorbate-based redox regulation > ascorbate metabolism > L-galactose biosynthesis pathway
Species: Sorghum bicolor
Database: MapMan bin assignment (PLAZA 5.0)
Identifier: 10.5.6.1
Parent bin: Redox homeostasis > ascorbate-based redox regulation > ascorbate metabolism
Child terms with annotated genes: Redox homeostasis > ascorbate-based redox regulation > ascorbate metabolism > L-galactose biosynthesis pathway > phosphomannose isomerase (PMI) (3); Redox homeostasis > ascorbate-based redox regulation > ascorbate metabolism > L-galactose biosynthesis pathway > phosphomannomutase (PMM) (2); Redox homeostasis > ascorbate-based redox regulation > ascorbate metabolism > L-galactose biosynthesis pathway > GDP-D-mannose pyrophosphorylase (VTC1) (2); Redox homeostasis > ascorbate-based redox regulation > ascorbate metabolism > L-galactose biosynthesis pathway > GDP-D-mannose-epimerase (GME) (2); Redox homeostasis > ascorbate-based redox regulation > ascorbate metabolism > L-galactose biosynthesis pathway > GDP-L-galactose phosphorylase (VTC2/5) (2); Redox homeostasis > ascorbate-based redox regulation > ascorbate metabolism > L-galactose biosynthesis pathway > L-galactose-1-phosphate phosphatase (VTC4) (1); Redox homeostasis > ascorbate-based redox regulation > ascorbate metabolism > L-galactose biosynthesis pathway > L-galactose dehydrogenase (GalDH) (1); Redox homeostasis > ascorbate-based redox regulation > ascorbate metabolism > L-galactose biosynthesis pathway > L-galactono-1,4-lactone dehydrogenase (GLDH) (1)

Redox homeostasis > ascorbate-based redox regulation > ascorbate metabolism > L-galactose biosynthesis pathway > phosphomannose isomerase (PMI) (3):
LOC8074345, LOC110433293, LOC8084585

Redox homeostasis > ascorbate-based redox regulation > ascorbate metabolism > L-galactose biosynthesis pathway > phosphomannomutase (PMM) (2):
- LOC8085888 (phosphomannomutase)
- LOC110436561 (phosphomannomutase-like)

Redox homeostasis > ascorbate-based redox regulation > ascorbate metabolism > L-galactose biosynthesis pathway > GDP-D-mannose pyrophosphorylase (VTC1) (2):
LOC8060090, LOC110431595

Redox homeostasis > ascorbate-based redox regulation > ascorbate metabolism > L-galactose biosynthesis pathway > GDP-D-mannose-epimerase (GME) (2):
- LOC110435745 (GDP-mannose 3,5-epimerase 2)
- LOC8059467 (GDP-mannose 3,5-epimerase 1)

Redox homeostasis > ascorbate-based redox regulation > ascorbate metabolism > L-galactose biosynthesis pathway > GDP-L-galactose phosphorylase (VTC2/5) (2):
LOC110433417, LOC8084736

Redox homeostasis > ascorbate-based redox regulation > ascorbate metabolism > L-galactose biosynthesis pathway > L-galactose-1-phosphate phosphatase (VTC4) (1):
LOC8063002

Redox homeostasis > ascorbate-based redox regulation > ascorbate metabolism > L-galactose biosynthesis pathway > L-galactose dehydrogenase (GalDH) (1):
- LOC8063259 (L-galactose dehydrogenase)

Redox homeostasis > ascorbate-based redox regulation > ascorbate metabolism > L-galactose biosynthesis pathway > L-galactono-1,4-lactone dehydrogenase (GLDH) (1):
LOC110435654
